Organism: Pseudomonas laurentiana. Proteins placed by automatic annotation (unreviewed entries).

Sub-pathway: pyridoxal 5'-phosphate from pyridoxal
Step 1 of 1: pyridoxal kinase (EC 2.7.1.35). Genes: pdxY (G3O07_05745, A0A6I5RMK9)
  pyridoxal + ATP = pyridoxal 5'-phosphate + ADP + H(+) [RHEA:10224]

Sub-pathway: pyridoxal 5'-phosphate from pyridoxine 5'-phosphate
Step 1 of 1: pyridoxal 5'-phosphate synthase (EC 1.4.3.5). Genes: pdxH (G3O07_13020, A0A6I5RRW5)
  pyridoxine 5'-phosphate + O2 = pyridoxal 5'-phosphate + H2O2 [RHEA:15149]
  pyridoxamine 5'-phosphate + O2 + H2O = pyridoxal 5'-phosphate + H2O2 + NH4(+) [RHEA:15817]

Pathway: pyridoxal 5'-phosphate salvage (cofactor metabolism) in Pseudomonas laurentiana.
